Protein neddylation in Nyctibius bracteatus

Class: Protein modification. Proteins placed by automatic annotation (unreviewed entries).

Other members. Genes: Uba3 (NYCBRA_R09221, A0A7K8SHN7), Nae1 (NYCBRA_R11838, A0A7K8SIQ6)
